MapMan bin: Protein biosynthesis > translation termination > ribosome recycling factor (RLI/ABCE)
Species: Fragaria vesca
Database: MapMan bin assignment (PLAZA 5.0)
Identifier: 17.6.1
Parent bin: Protein biosynthesis > translation termination

Genes assigned to this bin (1):
- FvH4_2g37360
